Organism: Neolewinella marina. Proteins placed by automatic annotation (unreviewed entries).

Sub-pathway: D-glyceraldehyde 3-phosphate and acetaldehyde from 2-deoxy-alpha-D-ribose 1-phosphate
Step 2 of 2: deoxyribose-phosphate aldolase (EC 4.1.2.4). Genes: deoC (CGL56_13135, A0A2G0CDX9)
  2-deoxy-D-ribose 5-phosphate = D-glyceraldehyde 3-phosphate + acetaldehyde [RHEA:12821]

Pathway: 2-deoxy-D-ribose 1-phosphate degradation (carbohydrate degradation) in Neolewinella marina.
